Two-component system - Chondrinema litorale
KEGG pathway clit02020
Organism: Chondrinema litorale (Prokaryotes > Bacteria > Bacteroidota > Chondrinema)
The steps and any description are KEGG's general ones. This genome's genes are matched to them by orthology.
Class: Environmental Information Processing > Signal transduction

[Interactions and regulation (reference wiring, genes placed by orthology)]
  Orthophosphate is linked to OQ292_09510 [phoR]/OQ292_13245 [phoR]/OQ292_14150 [phoR] (relation type not given).
  OQ292_09510 [phoR]/OQ292_13245 [phoR]/OQ292_14150 [phoR] activates OQ292_13240 [phoB1] by phosphorylation.
  OQ292_13240 [phoB1] induces expression of OQ292_26340 [ALP]/OQ292_32265 [ALP] and OQ292_00630 [phoD]/OQ292_08725 [phoD]/OQ292_25200 [phoD].
  The complex of OQ292_05070 [cheA]/OQ292_30805 [cheA]/OQ292_37975 [cheA] + OQ292_14300 [mcp] group (OQ292_14300 [mcp], OQ292_30795 [mcp], OQ292_34075 [mcp], OQ292_34610 [mcp], OQ292_37495 [mcp], OQ292_37965 [mcp]) + OQ292_05080 [cheW]/OQ292_30800 [cheW]/OQ292_37970 [cheW] activates OQ292_05075 [cheY]/OQ292_30810 [cheY]/OQ292_37980 [cheY] and OQ292_06115 [cheB] group (OQ292_06115 [cheB], OQ292_26680 [cheB], OQ292_37955 [cheB], OQ292_12445 [cheBR], OQ292_27465 [cheBR], OQ292_29905 [cheBR], OQ292_31285 [cheBR]) by phosphorylation.
  OQ292_06115 [cheB] group inhibits OQ292_14300 [mcp] group by demethylation.
  OQ292_06120 [cheR] group (OQ292_06120 [cheR], OQ292_30790 [cheR], OQ292_37960 [cheR], OQ292_12445 [cheBR], OQ292_27465 [cheBR], OQ292_29905 [cheBR], OQ292_31285 [cheBR]) activates OQ292_14300 [mcp] group by methylation.

[Genes]
  OQ292_09510: HAMP domain-containing sensor histidine kinase [K07636; EC 2.7.13.3]
  OQ292_13245: ATP-binding protein [K07636; EC 2.7.13.3]
  OQ292_14150: HAMP domain-containing sensor histidine kinase [K07636; EC 2.7.13.3]
  OQ292_13240: response regulator transcription factor [K07658]
  OQ292_26340: alkaline phosphatase [K01077; EC 3.1.3.1]
  OQ292_32265: alkaline phosphatase [K01077; EC 3.1.3.1]
  OQ292_00630: alkaline phosphatase D family protein [K01113; EC 3.1.3.1]
  OQ292_08725: alkaline phosphatase D family protein [K01113; EC 3.1.3.1]
  OQ292_25200: alkaline phosphatase D family protein [K01113; EC 3.1.3.1]
  OQ292_14245: efflux RND transporter periplasmic adaptor subunit [K07798]
  OQ292_34280: efflux RND transporter periplasmic adaptor subunit [K07798]
  OQ292_14265: efflux RND transporter permease subunit [K07787]
  OQ292_34265: efflux RND transporter permease subunit [K07787]
  OQ292_17690: COX15/CtaA family protein [K02259; EC 1.17.99.9]
  dnaA (OQ292_04060): chromosomal replication initiator protein DnaA [K02313]
  OQ292_15700: M15 family metallopeptidase [K08641; EC 3.4.13.22]
  OQ292_21270: lantibiotic dehydratase [K20483; EC 3.13.2.4]
  OQ292_21255: hypothetical protein [K20484; EC 3.13.2.4]
  OQ292_40240: UDP-glucose/GDP-mannose dehydrogenase family protein [K00066; EC 1.1.1.132]
  OQ292_03730: response regulator transcription factor [K07684]
  OQ292_22740: response regulator transcription factor [K07684]
  OQ292_22820: response regulator transcription factor [K07684]
  OQ292_38000: response regulator transcription factor [K07684]
  OQ292_28225: fatty acid desaturase [K10255; EC 1.14.19.23, 1.14.19.45]
  OQ292_08060: glutamine synthetase family protein [K01915; EC 6.3.1.2]
  OQ292_19640: glutamine synthetase beta-grasp domain-containing protein [K01915; EC 6.3.1.2]
  OQ292_19645: glutamine synthetase III [K01915; EC 6.3.1.2]
  OQ292_15780: sigma-54 dependent transcriptional regulator [K07713]
  OQ292_29815: sigma-54 dependent transcriptional regulator [K07713]
  OQ292_11210: acetyl-CoA C-acyltransferase [K00626; EC 2.3.1.9]
  rpoN (OQ292_14345): RNA polymerase factor sigma-54 [K03092]
  OQ292_06120: protein-glutamate O-methyltransferase CheR [K00575; EC 2.1.1.80]
  OQ292_30790: chemotaxis protein CheR [K00575; EC 2.1.1.80]
  OQ292_37960: protein-glutamate O-methyltransferase CheR [K00575; EC 2.1.1.80]
  OQ292_12445: PAS domain S-box protein [K13924; EC 2.1.1.80, 3.1.1.61]
  OQ292_27465: ATP-binding protein [K13924; EC 2.1.1.80, 3.1.1.61]
  OQ292_29905: PAS domain-containing protein [K13924; EC 2.1.1.80, 3.1.1.61]
  OQ292_31285: ATP-binding protein [K13924; EC 2.1.1.80, 3.1.1.61]
  OQ292_14300: GAF domain-containing protein [K03406]
  OQ292_30795: methyl-accepting chemotaxis protein [K03406]
  OQ292_34075: PAS domain-containing protein [K03406]
  OQ292_34610: methyl-accepting chemotaxis protein [K03406]
  OQ292_37495: PAS domain-containing protein [K03406]
  OQ292_37965: methyl-accepting chemotaxis protein [K03406]
  OQ292_05080: chemotaxis protein CheW [K03408]
  OQ292_30800: chemotaxis protein CheW [K03408]
  OQ292_37970: chemotaxis protein CheW [K03408]
  OQ292_05070: chemotaxis protein CheA [K03407; EC 2.7.13.3]
  OQ292_30805: chemotaxis protein CheA [K03407; EC 2.7.13.3]
  OQ292_37975: chemotaxis protein CheA [K03407; EC 2.7.13.3]
  OQ292_05075: response regulator [K03413]
  OQ292_30810: response regulator [K03413]
  OQ292_37980: response regulator [K03413]
  OQ292_06115: chemotaxis protein CheB [K03412; EC 3.1.1.61, 3.5.1.44]
  OQ292_26680: chemotaxis protein CheB [K03412; EC 3.1.1.61, 3.5.1.44]
  OQ292_37955: chemotaxis response regulator protein-glutamate methylesterase [K03412; EC 3.1.1.61, 3.5.1.44]
  OQ292_24955: ATP-binding protein [K11354; EC 2.7.13.3]
  OQ292_26605: ATP-binding protein [K11354; EC 2.7.13.3]
  OQ292_30815: ATP-binding protein [K11354; EC 2.7.13.3]
  OQ292_34015: ATP-binding protein [K11354; EC 2.7.13.3]
  OQ292_37620: ATP-binding protein [K11354; EC 2.7.13.3]
  glsA (OQ292_22750): glutaminase A [K01425; EC 3.5.1.2]
  ccoN (OQ292_15305): cytochrome-c oxidase, cbb3-type subunit I [K15862; EC 7.1.1.9]
  OQ292_15310: CcoQ/FixQ family Cbb3-type cytochrome c oxidase assembly chaperone [K00407]
  OQ292_15315: c-type cytochrome [K00406]
  OQ292_30055: cytochrome ubiquinol oxidase subunit I [K00425; EC 7.1.1.7]
  cydB (OQ292_30060): cytochrome d ubiquinol oxidase subunit II [K00426; EC 7.1.1.7]
  OQ292_01945: TolC family protein [K12340]
  OQ292_04230: TolC family protein [K12340]
  OQ292_18635: TolC family protein [K12340]
  OQ292_33290: TolC family protein [K12340]
  OQ292_39310: TolC family protein [K12340]
  OQ292_20555: TolC family protein [K12340]
  OQ292_11280: polysaccharide biosynthesis/export family protein [K01991]
  OQ292_40175: polysaccharide biosynthesis/export family protein [K01991]
  OQ292_11550: low molecular weight phosphotyrosine protein phosphatase [K25307; EC 3.1.3.48]
  OQ292_11285: polysaccharide biosynthesis tyrosine autokinase [K16692; EC 2.7.10.3]
  OQ292_13305: polysaccharide biosynthesis tyrosine autokinase [K16692; EC 2.7.10.3]
  OQ292_15170: polysaccharide biosynthesis tyrosine autokinase [K16692; EC 2.7.10.3]
  OQ292_40180: polysaccharide biosynthesis tyrosine autokinase [K16692; EC 2.7.10.3]
  OQ292_16095: pectinesterase family protein [K01051; EC 3.1.1.11]
  OQ292_23540: glycoside hydrolase family 9 protein [K01179; EC 3.2.1.4]
  OQ292_29665: glycoside hydrolase family 9 protein [K01179; EC 3.2.1.4]
  OQ292_32505: glycoside hydrolase family 5 protein [K01179; EC 3.2.1.4]
  OQ292_20475: RNA polymerase sigma-70 factor [K23514]
  OQ292_29690: RNA polymerase sigma-70 factor [K23514]
  OQ292_13915: RNA polymerase sigma-70 factor [K23514]
  OQ292_25815: RNA polymerase sigma-70 factor [K23514]
  OQ292_31800: RNA polymerase sigma-70 factor [K23514]
  OQ292_21510: RNA polymerase sigma-70 factor [K23514]
  OQ292_31365: RNA polymerase sigma-70 factor [K23514]
  OQ292_22865: RNA polymerase sigma-70 factor [K23514]
  OQ292_21435: RNA polymerase sigma-70 factor [K23514]
  OQ292_26080: RNA polymerase sigma-70 factor [K23514]
  OQ292_22975: RNA polymerase sigma-70 factor [K23514]
  OQ292_26485: RNA polymerase sigma-70 factor [K23514]
  OQ292_31770: RNA polymerase sigma-70 factor [K23514]
  OQ292_21145: RNA polymerase sigma-70 factor [K23514]
  OQ292_30980: RNA polymerase sigma-70 factor [K23514]
  OQ292_34530: RNA polymerase sigma-70 factor [K23514]
  OQ292_26985: RNA polymerase sigma-70 factor [K23514]
  OQ292_33055: RNA polymerase sigma-70 factor [K23514]
  OQ292_30315: RNA polymerase sigma-70 factor [K23514]
  OQ292_34775: RNA polymerase sigma-70 factor [K23514]
  OQ292_36445: RNA polymerase sigma-70 factor [K23514]
  OQ292_08400: RNA polymerase sigma-70 factor [K23514]
